# beta-Lactam resistance - Bradyrhizobium sp. BTAi1
KEGG pathway bbt01501
Organism: Bradyrhizobium sp. BTAi1 (Prokaryotes > Bacteria > Alphaproteobacteria > Bradyrhizobium)
The steps and any description are KEGG's general ones. This genome's genes are matched to them by orthology.
Class: Human Diseases > Drug resistance: antimicrobial

The beta-lactam antibiotics are the most widely used group of antibiotics, which exert their effect by interfering with the structural crosslinking of peptidoglycans in bacterial cell walls. Over the past decades, a rapid increase in the number of beta-lactam-resistant clinical isolates is observed. Bacterial resistance to beta-lactam antibiotics can be achieved by any of the following strategies: producing inactivating enzymes called beta-lactamases, altering the beta-lactam targets of penicillin-binding proteins (PBPs), reducing transport of beta-lactams into the periplasmic space via changes in porins, and using the mechanisms for exclusion of beta-lactams by way of efflux pumps. Resistance may result from intrinsic properties of organisms, through gene mutations, and through plasmid- and transposon-specified genes.

Interactions and regulation (reference wiring, genes placed by orthology):
* Key: -> activation, -| inhibition, => induced expression, =| repressed expression, --- binding, -+- dissociation, ..> indirect effect, -/- lost interaction, ... state change.
* BBta_4322 [nagZ]/BBta_4420 [nagZ] -| BBta_3586 [blaI] (indirect effect)
* BBta_3586 [blaI] =| BBta_4439 [penP]
* oxa5 -| beta-Lactam antibiotics
* beta-Lactam antibiotics -| BBta_3056 [mrcA]/BBta_4201 [mrcA]/BBta_7653 [mrcA]; ftsI; the complex of BBta_6003 [acrB]/BBta_6934 [acrB]/BBta_2737 [acrB] + BBta_6004 [acrA] group (BBta_6004 [acrA], BBta_6935 [acrA], BBta_2738 [acrA], BBta_4041 [acrA]) + BBta_3945 [tolC] group (BBta_3945 [tolC], BBta_3004 [tolC], BBta_3453 [tolC], BBta_5198 [tolC], BBta_3931 [oprM])
* beta-Lactam antibiotics -> BBta_7340 [ampG] (indirect effect)
* beta-Lactam antibiotics -> BBta_3587 [blaR1]
* BBta_3587 [blaR1] -| BBta_3586 [blaI]
* BBta_7340 [ampG] -> BBta_4322 [nagZ]/BBta_4420 [nagZ] (indirect effect)
* BBta_4439 [penP] -| beta-Lactam antibiotics
* BBta_2483 [bla2] -| beta-Lactam antibiotics

Genes:
* BBta_7340: Putative permease of the major facilitator superfamily, AmpG-like protein [K08218]
* BBta_4322: putative Beta-hexosaminidase [K01207; EC 3.2.1.52]
* BBta_4420: putative sugar hydrolase/Beta-N-acetylhexosaminidase [K01207; EC 3.2.1.52]
* BBta_3587: putative membrane protein of unknown function [K02172]
* BBta_3586: putative Penicillinase repressor, transcriptional regulatory protein [K02171]
* BBta_4439: putative Beta-lactamase [K17836; EC 3.5.2.6]
* BBta_1125: hypothetical protein [K18148]
* BBta_6004: Putative component of multidrug efflux pump, acrB/acrD/acrF family [K03585]
* BBta_6935: Putative component of multidrug efflux pump, acrB/acrD/acrF family [K03585]
* BBta_2738: putative RND efflux membrane fusion protein [K03585]
* BBta_4041: putative exported protein of unknown function [K03585]
* BBta_6003: Putative component of multidrug efflux pump, acrB/acrD/acrF family [K18138]
* BBta_6934: Putative component of multidrug efflux pump, acrB/acrD/acrF family [K18138]
* BBta_2737: putative multidrug efflux transporter (RND family,AcrB/AcrD/AcrF family) [K18138]
* BBta_3931: putative multidrug efflux system, outer membrane subunit (efflux pump component) (TolC family) [K18139]
* BBta_3945: putative outer membrane protein tolC precursor [K12340]
* BBta_3004: putative outer TolC membrane protein [K12340]
* BBta_3453: putative tolC outer membrane protein [K12340]
* BBta_5198: putative integral outer membrane protein with efflux pump domain [K12340]
* BBta_3056: putative penicillin-binding protein [K05366; EC 2.4.99.28, 3.4.16.4]
* BBta_4201: putative membrane carboxypeptidase/penicillin-binding protein [K05366; EC 2.4.99.28, 3.4.16.4]
* BBta_7653: putative penicillin-binding protein pbpC/mrcB-like protein [K05366; EC 2.4.99.28, 3.4.16.4]
* ftsI (BBta_6180): division-specific transpeptidase, penicillin-binding protein [K03587; EC 3.4.16.4]
* BBta_2483: putative Beta-lactamase [K17837; EC 3.5.2.6]
* oxa5 (BBta_5028): Beta-lactamase (OXA-5), class D [K17838; EC 3.5.2.6]

Modules complete in this genome:
* beta-Lactam resistance, Bla system (M00627)
